Organism: Homo sapiens
Category: Metabolite Pathway / Metabolic

## Description
Tridec-2-enoylcarnitine is an acylcarnitine. The general role of acylcarnitines is to transport acyl-groups, organic acids and fatty acids, from the cytoplasm into the mitochondria so that they can be broken down to produce energy. As part of this process, tridec-2-enoic acid is first transported into the cell via the long-chain fatty acid transport protein 1 (FATP1). Once inside the cell it undergoes a reaction to form an acyl-CoA derivative called tridec-2-enoyl-CoA. This reaction is facilitated by the long-chain fatty-acid CoA ligase 1 protein, which adds a CoA moiety to appropriate acyl groups. Many acyl-CoA groups will then further react with other zwitterionic compounds such as carnitine (to form acylcarnitines) and amino acids (to form acyl amides). The carnitine needed to form acylcarnitines inside the cell is transported into the cell by the organic cation/carnitine transporter 2. In forming an acylcarnitine derivative, tridec-2-enoyl-CoA reacts with L-carnitine to form tridec-2-enoylcarnitine. This reaction is catalyzed by carnitine O-palmitoyltransferase. This enzyme resides in the mitochondrial outer membrane. While this reaction takes place, the tridec-2-enoylcarnitine is moved into the mitochondrial intermembrane space. Following the reaction, the newly synthesized acylcarnitine is transported into the mitochondrial matrix by a mitochondrial carnitine/acylcarnitine carrier protein found in the mitochondrial inner membrane. Once in the matrix, tridec-2-enoylcarnitine can react with the carnitine O-palmitoyltransferase 2 enzyme found in the mitochondrial inner membrane to once again form tridec-2-enoyl-CoA and L-carnitine. Tridec-2-enoyl-CoA then enters into the mitochondrial beta-oxidation pathway to form aceytl-CoA. Acetyl-CoA can go on to enter the TCA cycle, or it can react with L-carnitine to form L-acetylcarnitine in a reaction catalyzed by Carnitine O-acetyltransferase. This reaction can occur in both directions, and L-acetylcarnitine and CoA can react to form acetyl-CoA and L-carnitine in certain circumstances. Finally, acetyl-CoA in the cytosol can be catalyzed by acetyl-CoA carboxylase 1 to form malonyl-CoA, which inhibits the action of carnitine O-palmitoyltransferase 1, thereby preventing tridec-2-enoylcarnitine from forming and thereby preventing it from being transported into the mitochondria.

## Proteins
Carnitine O-palmitoyltransferase 1, liver isoform (CPT1A, P50416); Long-chain fatty acid transport protein 1 (SLC27A1, Q6PCB7); Mitochondrial carnitine/acylcarnitine carrier protein (SLC25A20, O43772); Long-chain-fatty-acid--CoA ligase 1 (ACSL1, P33121); Acetyl-CoA carboxylase 1 (ACACA, Q13085); Malonyl-CoA decarboxylase, mitochondrial (MLYCD, O95822); Carnitine O-palmitoyltransferase 2, mitochondrial (CPT2, P23786); Carnitine O-acetyltransferase (CRAT, P43155); Transporter

## Genes in the diagram
SLC22A5

## Compounds and other labels in the diagram
Acetyl-CoA; Adenosine monophosphate; Adenosine triphosphate; Biotin; Carbon dioxide; Coenzyme A; Fatty Acids; L-Acetylcarnitine; L-Carnitine; Magnesium; Malonyl-CoA; Manganese; Pyrophosphate

## Reactions among these elements
1. Malonyl-CoA => Acetyl-CoA + Carbon dioxide; catalyst: Malonyl-CoA decarboxylase, mitochondrial (MLYCD)
2. Acetyl-CoA + L-Carnitine <=> L-Acetylcarnitine + Coenzyme A; catalyst: Carnitine O-acetyltransferase (CRAT)
3. L-Acetylcarnitine + L-Carnitine => Acetyl-CoA + Coenzyme A; catalyst: Carnitine O-acetyltransferase (CRAT)
4. Acetyl-CoA => Malonyl-CoA; catalyst: Acetyl-CoA carboxylase 1 (ACACA)

## References
PMID 1607358, PMID 8584017, PMID 14702039, PMID 12189492, PMID 7892212

Pathway: Acylcarnitine Tridec-2-enoylcarnitine (SMP0124105, PW125561)